A KEGG organism pathway
Organism: Gemmatirosa kalamazoonensis (Prokaryotes > Bacteria > Gemmatimonadota > Gemmatirosa)
The steps and any description are KEGG's general ones. This genome's genes are matched to them by orthology.

## Genes
- trnM (J421_6492): tRNA-Met [K14230]
- trnM (J421_6497): tRNA-Met [K14230]
- J421_3848: Chaperone protein dnaK [K04043]
- J421_3164: 60 kDa chaperonin [K04077; EC 5.6.1.7]
- J421_6148: 60 kDa chaperonin [K04077; EC 5.6.1.7]

Name of this pathway: Integrated stress response (ISR) signaling pathway - Gemmatirosa kalamazoonensis
KEGG pathway gba04156
Class: Cellular Processes > Cell growth and death
